L-leucine degradation in Arenaria interpres

Class: Amino-acid degradation. Proteins placed by automatic annotation (unreviewed entries).

Sub-pathway: (S)-3-hydroxy-3-methylglutaryl-CoA from 3-isovaleryl-CoA
Step 1 of 3: isovaleryl-CoA dehydrogenase (EC 1.3.8.4); short-chain acyl-CoA dehydrogenase (EC 1.3.8.1). Genes: Ivd (AREINT_R09830, A0A7L0I0D3)
  3-methylbutanoyl-CoA + oxidized [electron-transfer flavoprotein] + H(+) = 3-methylbut-2-enoyl-CoA + reduced [electron-transfer flavoprotein] [RHEA:12276]
  pentanoyl-CoA + oxidized [electron-transfer flavoprotein] + H(+) = (2E)-pentenoyl-CoA + reduced [electron-transfer flavoprotein] [RHEA:43456]
  butanoyl-CoA + oxidized [electron-transfer flavoprotein] + H(+) = (2E)-butenoyl-CoA + reduced [electron-transfer flavoprotein] [RHEA:24004]
  hexanoyl-CoA + oxidized [electron-transfer flavoprotein] + H(+) = (2E)-hexenoyl-CoA + reduced [electron-transfer flavoprotein] [RHEA:43464]
Step 2 of 3: methylcrotonoyl-CoA carboxylase (EC 6.4.1.4). Genes: Mccc2_1 (AREINT_R05544, A0A7L0HZX7)
  3-methylbut-2-enoyl-CoA + hydrogencarbonate + ATP = 3-methyl-(2E)-glutaconyl-CoA + ADP + phosphate + H(+) [RHEA:13589]
